Spn88Ea
Organism: Drosophila melanogaster
Protein name: Serine protease inhibitor 88Ea

Receptors in cell-cell communication lists:
CG9095: listed by FlyPhoneDB2; other; moderate rank; prediction
hig (Locomotion-related protein Hikaru genki): listed by FlyPhoneDB2; other; moderate rank; prediction